# Protein homeostasis > proteolysis > serine-type peptidase activities > S16-class protease (LON)

Organism: Brassica rapa
Source: MapMan bin assignment (PLAZA 5.0)

Genes assigned to this bin (14):
- BraA03t11919Z
- BraA06t27403Z
- BraA09t38729Z
- BraA09t40949Z
- BraA01t04474Z
- BraA06t23480Z
- BraA02t07032Z
- BraA09t41355Z
- BraA06t24697Z
- BraA06t26633Z
- BraA01t04493Z
- BraA02t08868Z
- BraA01t04494Z
- BraA06t24600Z

Identifier: 19.4.2.4
Parent bin: Protein homeostasis > proteolysis > serine-type peptidase activities
